Pathway: Allograft rejection - Apodemus sylvaticus (European woodmouse)
KEGG pathway asyl05330
Organism: Apodemus sylvaticus (European woodmouse) (Eukaryotes > Animals > Mammals > Rodents)
The steps and any description are KEGG's general ones. This genome's genes are matched to them by orthology.
Class: Human Diseases > Immune disease

Allograft rejection is the consequence of the recipient's alloimmune response to nonself antigens expressed by donor tissues. After transplantation of organ allografts, there are two pathways of antigen presentation. In the direct pathway, recipient T cells react to intact allogeneic MHC molecules expressed on the surface of donor cells. This pathway would activate host CD4 or CD8 T cells. In contrast, donor MHC molecules (and all other proteins) shed from the graft can be taken up by host APCs and presented to recipient T cells in the context of self-MHC molecules - the indirect pathway. Such presentation activates predominantly CD4 T cells. A direct cytotoxic T-cell attack on graft cells can be made only by T cells that recognize the graft MHC molecules directly. Nontheless, T cells with indirect allospecificity can contribute to graft rejection by activating macrophages, which cause tissue injury and fibrosis, and are also likely to be important in the development of an alloantibody response to graft.

Interactions and regulation (reference wiring, genes placed by orthology)
* Key: -> activation, -| inhibition, => induced expression, =| repressed expression, --- binding, -+- dissociation, ..> indirect effect, -/- lost interaction, ... state change.
* 127669409 [MHC1] group (127669409 [MHC1], 127669410 [MHC1], 127669414 [MHC1], 127669430 [MHC1], 127669431 [MHC1], 127669432 [MHC1], 127669619 [MHC1], 127669623 [MHC1], 127669625 [MHC1], 127669754 [MHC1], 127669755 [MHC1], 127669757 [MHC1], 127669759 [MHC1], 127669762 [MHC1], 127669763 [MHC1], 127669764 [MHC1], 127669766 [MHC1], 127669769 [MHC1], 127669770 [MHC1], 127669782 [MHC1], 127669794 [MHC1], 127670098 [MHC1], 127670100 [MHC1]) -> 127690734 [TRAV]
* Cd80/Cd86 -> Cd28
* Faslg -> Fas
* 127669415 [MHC2] group (127669415 [MHC2], 127669417 [MHC2], 127669418 [MHC2], 127669419 [MHC2], 127669420 [MHC2], 127669421 [MHC2]) -> 127690734 [TRAV]
* Cd40lg -> Cd40

Genes
* 127691488: granzyme B [K01353; EC 3.4.21.79]
* Tnf (127669947): tumor necrosis factor superfamily, member 2 [K03156]
* Cd40 (127686254): tumor necrosis factor receptor superfamily member 5 [K03160]
* Cd40lg (127675403): tumor necrosis factor ligand superfamily member 5 [K03161]
* Faslg (127697691): (RefSeq) tumor necrosis factor ligand superfamily member 6 [K04389]
* Fas (127688405): tumor necrosis factor receptor superfamily member 6 [K04390]
* Ifng (127670727): interferon gamma [K04687]
* Il12a (127683279): interleukin 12A [K05406]
* Cd80 (127665819): CD80 antigen [K05412]
* Cd86 (127665609): (RefSeq) T-lymphocyte activation antigen CD86 isoform X1 [K05413]
* Il12b (127693885): interleukin 12B [K05425]
* Il5 (127695270): interleukin 5 [K05428]
* Il2 (127682390): interleukin 2 [K05429]
* Il4 (127695269): interleukin 4 [K05430]
* Il10 (127697868): interleukin 10 [K05443]
* Cd28 (127692448): CD28 antigen [K06470]
* 127669409: H-2 class I histocompatibility antigen, L-D alpha chain-like isoform X1 [K06751]
* 127669410: H-2 class I histocompatibility antigen, Q10 alpha chain-like isoform X1 [K06751]
* 127669414: H-2 class I histocompatibility antigen, L-D alpha chain-like isoform X1 [K06751]
* 127669430: H-2 class I histocompatibility antigen, L-D alpha chain-like [K06751]
* 127669431: H-2 class I histocompatibility antigen, L-D alpha chain-like [K06751]
* 127669432: H-2 class I histocompatibility antigen, D-K alpha chain-like [K06751]
* 127669619: H-2 class I histocompatibility antigen, Q10 alpha chain-like isoform X1 [K06751]
* 127669623: RT1 class I histocompatibility antigen, AA alpha chain-like isoform X1 [K06751]
* 127669625: LOW QUALITY PROTEIN: H-2 class I histocompatibility antigen, Q10 alpha chain-like [K06751]
* 127669754: H-2 class I histocompatibility antigen, Q8 alpha chain-like [K06751]
* 127669755: H-2 class I histocompatibility antigen, Q8 alpha chain-like [K06751]
* 127669757: class I histocompatibility antigen, Non-RT1.A alpha-1 chain-like isoform X1 [K06751]
* 127669759: H-2 class I histocompatibility antigen, D-B alpha chain-like isoform X1 [K06751]
* 127669762: LOW QUALITY PROTEIN: H-2 class I histocompatibility antigen, Q10 alpha chain-like [K06751]
* 127669763: class I histocompatibility antigen, Non-RT1.A alpha-1 chain-like [K06751]
* 127669764: saoe class I histocompatibility antigen, A alpha chain-like [K06751]
* 127669766: class I histocompatibility antigen, Gogo-A*0501 alpha chain-like [K06751]
* 127669769: HLA class I histocompatibility antigen, A alpha chain-like [K06751]
* 127669770: class I histocompatibility antigen, Gogo-A*0101 alpha chain-like [K06751]
* 127669782: class I histocompatibility antigen, Gogo-A*0501 alpha chain-like isoform X1 [K06751]
* 127669794: H-2 class I histocompatibility antigen, D-B alpha chain-like [K06751]
* 127670098: popy Class I histocompatibility antigen, A-1 alpha chain-like [K06751]
* 127670100: LOW QUALITY PROTEIN: H-2 class I histocompatibility antigen, Q10 alpha chain-like [K06751]
* 127669415: HLA class II histocompatibility antigen, DO beta chain isoform X1 [K06752]
* 127669417: H-2 class II histocompatibility antigen, A-D beta chain-like [K06752]
* 127669418: H-2 class II histocompatibility antigen, I-E beta chain [K06752]
* 127669419: H-2 class II histocompatibility antigen, A-K alpha chain [K06752]
* 127669420: H-2 class II histocompatibility antigen, E-U alpha chain [K06752]
* 127669421: H-2 class II histocompatibility antigen, I-E beta chain-like [K06752]
* 127690734: T cell receptor alpha chain V region [K10784]
